One subsystem of EMBL GEMs Rhodanobacter denitrificans 2APBS1, a genome-scale metabolic model of Rhodanobacter denitrificans 2APBS1: 3 reactions and 1 gene.
The model file names no subsystems; reactions are grouped by the subsystem or pathway that their identifiers have in BiGG, VMH, KEGG or MetaCyc, so a group may be only a fragment of its pathway.

1. Fatty acid  CoA ligase  hexadecanoate, EC 6.2.1.3
   ATP + Coenzyme A + Hexadecanoate (n-C16:0) => AMP + Palmitoyl-CoA (n-C16:0CoA) + Diphosphate  (cytosol)
   Genes: WP_015446349.1

2. Fatty acid  CoA ligase  hexadecenoate
   ATP + Coenzyme A + Hexadecenoate (n-C16:1) => AMP + Hexadecenoyl-CoA (n-C16:1CoA) + Diphosphate  (cytosol)
   Genes: WP_015446349.1

3. Fatty acid  CoA ligase  octadecenoate
   ATP + Coenzyme A + Octadecenoate (n-C18:1) => AMP + Octadecenoyl-CoA (n-C18:1CoA) + Diphosphate  (cytosol)
   Genes: WP_015446349.1

Subsystem: Fatty acid activation